# Pyruvate metabolism - Desulfolithobacter dissulfuricans
KEGG pathway ddu00620
Organism: Desulfolithobacter dissulfuricans (Prokaryotes > Bacteria > Thermodesulfobacteriota > Desulfolithobacter)
The steps and any description are KEGG's general ones. This genome's genes are matched to them by orthology.
Class: Metabolism > Carbohydrate metabolism

## Reactions
* Pyruvate <=> Acetyl-CoA. 2 Reduced ferredoxin + Acetyl-CoA + CO2 + 2 H+ <=> 2 Oxidized ferredoxin + Pyruvate + CoA (R01196, EC 1.2.7.1, 1.2.7.11). Catalysed by 2-oxoglutarate/2-oxoacid ferredoxin oxidoreductase subunit alpha: GF1_14420; 2-oxoglutarate/2-oxoacid ferredoxin oxidoreductase subunit beta: GF1_14430; pyruvate-ferredoxin/flavodoxin oxidoreductase: por (GF1_20380).
* Pyruvate <=> Acetyl-CoA. Pyruvate + CoA + Oxidized flavodoxin <=> Acetyl-CoA + CO2 + Reduced flavodoxin (R10866, EC 1.2.8.1). Catalysed by pyruvate-ferredoxin/flavodoxin oxidoreductase: por.
* Oxaloacetate <=> (S)-Malate. (S)-Malate + NAD+ <=> Oxaloacetate + NADH + H+ (R00342, EC 1.1.1.37). Catalysed by malate dehydrogenase: mdh (GF1_15220).
* Pyruvate <=> Phosphoenolpyruvate. ATP + Pyruvate + H2O <=> AMP + Phosphoenolpyruvate + Orthophosphate (R00199, EC 2.7.9.2). Catalysed by pyruvate, water dikinase: GF1_21790.
* Phosphoenolpyruvate => Pyruvate. ATP + Pyruvate <=> ADP + Phosphoenolpyruvate (R00200, EC 2.7.1.40). Catalysed by pyruvate kinase: GF1_27480.
* Acetyl phosphate => Acetate. Acetyl phosphate + H2O <=> Acetate + Orthophosphate (R00317, EC 3.6.1.7). Catalysed by acylphosphatase: GF1_24520.
* Acetate <=> Acetyl-CoA. ATP + Acetate + CoA <=> ADP + Acetyl-CoA + Orthophosphate (R00229, EC 6.2.1.13). Catalysed by acetate---CoA ligase (ADP-forming): GF1_15610.
* Acetate <=> Acetyl adenylate. ATP + Acetate <=> Diphosphate + Acetyl adenylate (R00316, EC 6.2.1.1). Catalysed by acetyl-CoA synthetase: acsA (GF1_25320).
* Acetyl adenylate <=> Acetyl-CoA. Acetyl adenylate + CoA <=> AMP + Acetyl-CoA (R00236, EC 6.2.1.1). Catalysed by acetyl-CoA synthetase: acsA.
* (S)-Malate <=> Pyruvate. (S)-Malate + NAD+ <=> Pyruvate + CO2 + NADH + H+ (R00214, EC 1.1.1.38). Catalysed by malate dehydrogenase (oxaloacetate-decarboxylating): GF1_10840.
* Pyruvate => Oxaloacetate. ATP + Pyruvate + HCO3- <=> ADP + Orthophosphate + Oxaloacetate (R00344, EC 6.4.1.1). Catalysed by pyruvate carboxylase subunit A: accC2 (GF1_10550).
* Acetyl-CoA => Malonyl-CoA. ATP + Acetyl-CoA + HCO3- <=> ADP + Orthophosphate + Malonyl-CoA (R00742, EC 6.4.1.2). Catalysed by acetyl-CoA carboxylase carboxyl transferase subunit alpha: GF1_02790.
* Acetyl-CoA => alpha-Isopropylmalate. alpha-Isopropylmalate + CoA <=> Acetyl-CoA + 3-Methyl-2-oxobutanoic acid + H2O (R01213, EC 2.3.3.13). Catalysed by 2-isopropylmalate synthase: GF1_14530, leuA (GF1_17570).
* Oxaloacetate <=> Phosphoenolpyruvate. ATP + Oxaloacetate <=> ADP + Phosphoenolpyruvate + CO2 (R00341, EC 4.1.1.49). Catalysed by phosphoenolpyruvate carboxykinase (ATP): pckA2 (GF1_18450).
* Phosphoenolpyruvate => Pyruvate. Nucleoside triphosphate + Pyruvate <=> NDP + Phosphoenolpyruvate (R02320, EC 2.7.1.40). Catalysed by pyruvate kinase: GF1_27480.
* (S)-Malate <=> Fumarate. (S)-Malate <=> Fumarate + H2O (R01082, EC 4.2.1.2). Catalysed by fumarate hydratase, class I: fumB (GF1_14310).
* Ethanol <=> Acetaldehyde. Ethanol + NAD+ <=> Acetaldehyde + NADH + H+ (R00754, EC 1.1.1.1). Catalysed by alcohol dehydrogenase, propanol-preferring: GF1_04630.
* (R)-S-Lactoylglutathione => (R)-Lactate. (R)-S-Lactoylglutathione + H2O <=> Glutathione + (R)-Lactate (R01736, EC 3.1.2.6). Catalysed by hydroxyacylglutathione hydrolase: GF1_06970.

## Modules complete in this genome
* Pyruvate oxidation, pyruvate => acetyl-CoA (M00307)
